# Porphyrin metabolism - Acinetobacter nosocomialis
KEGG pathway ano00860
Organism: Acinetobacter nosocomialis (Prokaryotes > Bacteria > other Gammaproteobacteria > Acinetobacter)
Derived from the reference map by orthology, which does not show that the pathway is active here.
Class: Metabolism > Metabolism of cofactors and vitamins

Heme biosynthesis, plants and bacteria, glutamate => heme (module M00121, complete in this genome):
1) L-Glutamate => L-Glutamyl-tRNA(Glu). tRNA(Glu) + L-Glutamate + ATP <=> L-Glutamyl-tRNA(Glu) + Diphosphate + AMP (R05578, EC 6.1.1.17). Catalysed by glutamyl-tRNA synthetase: RR32_01545.
2) L-Glutamyl-tRNA(Glu) => (S)-4-Amino-5-oxopentanoate. L-Glutamyl-tRNA(Glu) + NADPH + H+ <=> (S)-4-Amino-5-oxopentanoate + tRNA(Glu) + NADP+ (R04109, EC 1.2.1.70). Catalysed by glutamyl-tRNA reductase: RR32_14010.
3) (S)-4-Amino-5-oxopentanoate => 5-Aminolevulinate. 5-Aminolevulinate <=> (S)-4-Amino-5-oxopentanoate (R02272, EC 5.4.3.8). Catalysed by glutamate-1-semialdehyde 2,1-aminomutase: RR32_05300.
4) 5-Aminolevulinate => Porphobilinogen. 2 5-Aminolevulinate <=> Porphobilinogen + 2 H2O (R00036, EC 4.2.1.24). Catalysed by porphobilinogen synthase: RR32_13675.
5) Porphobilinogen => Hydroxymethylbilane. 4 Porphobilinogen + H2O <=> Hydroxymethylbilane + 4 Ammonia (R00084, EC 2.5.1.61). Catalysed by hydroxymethylbilane synthase: RR32_16755.
6) Hydroxymethylbilane => Uroporphyrinogen III. Hydroxymethylbilane <=> Uroporphyrinogen III + H2O (R03165, EC 4.2.1.75). Catalysed by uroporphyrinogen-III synthase: RR32_16750.
7) Uroporphyrinogen III => Coproporphyrinogen III. Uroporphyrinogen III <=> Coproporphyrinogen III + 4 CO2 (R03197, EC 4.1.1.37). Catalysed by uroporphyrinogen decarboxylase: RR32_05570.
8) Coproporphyrinogen III => Protoporphyrinogen IX. Coproporphyrinogen III + Oxygen <=> Protoporphyrinogen IX + 2 CO2 + 2 H2O (R03220, EC 1.3.3.3). Catalysed by coproporphyrinogen III oxidase: RR32_02040.
9) Protoporphyrinogen IX => Protoporphyrin. Protoporphyrinogen IX + 3 Acceptor <=> Protoporphyrin + 3 Reduced acceptor (R12605, EC 1.3.99.-). Catalysed by protoporphyrinogen IX oxidase: RR32_13895.
10) Protoporphyrin => Heme. Protoporphyrin + Fe2+ <=> Heme + 2 H+ (R00310, EC 4.98.1.1). Catalysed by protoporphyrin/coproporphyrin ferrochelatase: RR32_16155.

Siroheme biosynthesis, glutamyl-tRNA => siroheme (module M00846, complete in this genome):
1) L-Glutamyl-tRNA(Glu) => (S)-4-Amino-5-oxopentanoate. Reaction R04109 (RR32_14010), as in step 2 of module M00121.
2) (S)-4-Amino-5-oxopentanoate => 5-Aminolevulinate. Reaction R02272 (RR32_05300), as in step 3 of module M00121.
3) 5-Aminolevulinate => Porphobilinogen. Reaction R00036 (RR32_13675), as in step 4 of module M00121.
4) Porphobilinogen => Hydroxymethylbilane. Reaction R00084 (RR32_16755), as in step 5 of module M00121.
5) Hydroxymethylbilane => Uroporphyrinogen III. Reaction R03165 (RR32_16750), as in step 6 of module M00121.
6) Uroporphyrinogen III => Precorrin 2. 2 S-Adenosyl-L-methionine + Uroporphyrinogen III <=> 2 S-Adenosyl-L-homocysteine + Precorrin 2 (R03194, EC 2.1.1.107). Catalysed by uroporphyrin-III C-methyltransferase / precorrin-2 dehydrogenase / sirohydrochlorin ferrochelatase: RR32_03865.
7) Precorrin 2 => Sirohydrochlorin. Precorrin 2 + NAD+ <=> Sirohydrochlorin + NADH + H+ (R03947, EC 1.3.1.76). Catalysed by uroporphyrin-III C-methyltransferase / precorrin-2 dehydrogenase / sirohydrochlorin ferrochelatase: RR32_03865.
8) Sirohydrochlorin => Siroheme. Siroheme + 2 H+ <=> Fe2+ + Sirohydrochlorin (R02864, EC 4.99.1.4). Catalysed by uroporphyrin-III C-methyltransferase / precorrin-2 dehydrogenase / sirohydrochlorin ferrochelatase: RR32_03865.

Cobalamin biosynthesis, cobyrinate a,c-diamide => cobalamin (module M00122, partly present):
1) Cob(II)yrinate a,c diamide => Adenosyl cobyrinate a,c diamide. 2 ATP + 2 Cob(II)yrinate a,c diamide + [Reduced NADPH---hemoprotein reductase] <=> 2 Triphosphate + 2 Adenosyl cobyrinate a,c diamide + [Oxidized NADPH---hemoprotein reductase] (R12184, EC 2.5.1.17). Catalysed by cob(I)alamin adenosyltransferase: RR32_02995.
2) Adenosyl cobyrinate a,c diamide => Adenosyl cobyrinate hexaamide. Reaction R05225. No gene is listed for this step.
3) Adenosyl cobyrinate hexaamide => Adenosyl cobinamide. Reaction R07302. No gene is listed for this step.
4) Adenosyl cobinamide => Adenosyl cobinamide phosphate. Adenosyl cobinamide + ATP <=> Adenosyl cobinamide phosphate + ADP (R05221, EC 2.7.1.156). Catalysed by adenosylcobinamide kinase / adenosylcobinamide-phosphate guanylyltransferase: RR32_09755. Alternatively: Adenosyl cobinamide + GTP <=> Adenosyl cobinamide phosphate + GDP (R06558, EC 2.7.1.156). Catalysed by adenosylcobinamide kinase / adenosylcobinamide-phosphate guanylyltransferase: RR32_09755.
5) Adenosyl cobinamide phosphate => Adenosine-GDP-cobinamide. Adenosyl cobinamide phosphate + GTP <=> Adenosine-GDP-cobinamide + Diphosphate (R05222, EC 2.7.7.62). Catalysed by adenosylcobinamide kinase / adenosylcobinamide-phosphate guanylyltransferase: RR32_09755.
6) New starting compound: Dimethylbenzimidazole => N1-(5-Phospho-alpha-D-ribosyl)-5,6-dimethylbenzimidazole. Nicotinate D-ribonucleotide + Dimethylbenzimidazole <=> Nicotinate + N1-(5-Phospho-alpha-D-ribosyl)-5,6-dimethylbenzimidazole + H+ (R04148, EC 2.4.2.21). Catalysed by nicotinate-nucleotide--dimethylbenzimidazole phosphoribosyltransferase: RR32_09750.
7) N1-(5-Phospho-alpha-D-ribosyl)-5,6-dimethylbenzimidazole => alpha-Ribazole. N1-(5-Phospho-alpha-D-ribosyl)-5,6-dimethylbenzimidazole + H2O <=> alpha-Ribazole + Orthophosphate (R04594, EC 3.1.3.73). Catalysed by alpha-ribazole phosphatase: RR32_09745.
8) Adenosine-GDP-cobinamide + alpha-Ribazole => Cobamide coenzyme. Cobamide coenzyme + GMP <=> Adenosine-GDP-cobinamide + alpha-Ribazole (R05223, EC 2.7.8.26). Catalysed by adenosylcobinamide-GDP ribazoletransferase: RR32_09735.

Further reactions:
Coproporphyrin III => Fe-coproporphyrin III. Fe-coproporphyrin III + 2 H+ <=> Coproporphyrin III + Fe2+ (R11329, EC 4.99.1.9). Catalysed by protoporphyrin/coproporphyrin ferrochelatase: RR32_16155.
Cob(I)yrinate a,c diamide => Adenosyl cobyrinate a,c diamide. Cob(I)yrinate a,c diamide + ATP <=> Adenosyl cobyrinate a,c diamide + Triphosphate (R05220, EC 2.5.1.17). Catalysed by cob(I)alamin adenosyltransferase: RR32_02995.
Uroporphyrinogen I => Coproporphyrinogen I. Uroporphyrinogen I <=> Coproporphyrinogen I + 4 CO2 (R04972, EC 4.1.1.37). Catalysed by uroporphyrinogen decarboxylase: RR32_05570.
Fe2+ => Fe3+. Oxygen + 4 Fe2+ + 4 H+ <=> 4 Fe3+ + 2 H2O (R00078, EC 1.16.3.1). Catalysed by bacterioferritin: RR32_01695, RR32_14190.
Heme => Heme O. Heme + H2O + trans,trans-Farnesyl diphosphate <=> Heme O + Diphosphate (R07411, EC 2.5.1.141). Catalysed by heme o synthase: RR32_06980.
Cob(I)alamin => Cobamide coenzyme. ATP + Cob(I)alamin <=> Triphosphate + Cobamide coenzyme (R01492, EC 2.5.1.17). Catalysed by cob(I)alamin adenosyltransferase: RR32_02995.
Cobinamide => Adenosyl cobinamide. ATP + Cobinamide <=> Triphosphate + Adenosyl cobinamide (R07268, EC 2.5.1.17). Catalysed by cob(I)alamin adenosyltransferase: RR32_02995.

Modules complete in this genome:
Heme biosynthesis, plants and bacteria, glutamate => heme (M00121)
Siroheme biosynthesis, glutamyl-tRNA => siroheme (M00846)
